EMBL GEMs Helicobacter cetorum MIT 99 5656: Lipopolysaccharide Biosynthesis / Recycling
Organism: Helicobacter cetorum MIT 99 5656
31 reactions and 10 genes.
The model file names no subsystems; reactions are grouped by the subsystem or pathway that their identifiers have in BiGG, VMH, KEGG or MetaCyc, so a group may be only a fragment of its pathway.

1. 3-deoxy -D-manno-octulosonic -acid 8-phosphate synthase (KDOPS), EC 2.5.1.55
   D-Arabinose 5-phosphate + H2O + Phosphoenolpyruvate -> 3-Deoxy-D-manno-octulosonate 8-phosphate + Phosphate  (cytosol)
   Genes: WP_014658566.1

2. 3-deoxy-manno-octulosonate-8-phosphatase (KDOPP), EC 3.1.3.45
   H2O + 3-Deoxy-D-manno-octulosonate 8-phosphate -> 3-Deoxy-D-manno-2-octulosonate + Phosphate  (cytosol)
   Genes: WP_014659270.1

3. Sedoheptulose 7-phosphate isomerase (S7PI), EC 5.3.1.28
   Sedoheptulose 7-phosphate -> D-Glycero-D-manno-heptose 7-phosphate  (cytosol)
   Genes: WP_014658906.1

4. D-glycero-D-manno-heptose 7-phosphate kinase (GMHEPK)
   ATP + D-Glycero-D-manno-heptose 7-phosphate -> ADP + D-Glycero-D-manno-heptose 1,7-bisphosphate + H+  (cytosol)
   Genes: WP_014658907.1

5. D-glycero-D-manno-heptose 1,7-bisphosphate phosphatase (GMHEPPA)
   D-Glycero-D-manno-heptose 1,7-bisphosphate + H2O -> D-Glycero-D-manno-heptose 1-phosphate + Phosphate  (cytosol)
   Genes: WP_014658909.1

6. D-glycero-D-manno-hepose 1-phosphate adenyltransferase (GMHEPAT), EC 2.7.7.70
   ATP + D-Glycero-D-manno-heptose 1-phosphate + H+ -> ADP-D-glycero-D-manno-heptose + Diphosphate  (cytosol)
   Genes: WP_014658907.1

7. ADP-D-glycero-D-manno-heptose epimerase (AGMHE), EC 5.1.3.20
   ADP-D-glycero-D-manno-heptose -> ADP-L-glycero-D-manno-heptose  (cytosol)
   Genes: WP_014658908.1

8. Heptosyltransferase I (LPS core synthesis) (HEPT1), EC 2.4
   ADP-L-glycero-D-manno-heptose + KDO(2)-lipid (A) -> ADP + H+ + Heptosyl-kdo2-lipidA  (cytosol)

9. Heptosyltransferase II (LPS core synthesis) (HEPT2), EC 2
   ADP-L-glycero-D-manno-heptose + Heptosyl-kdo2-lipidA -> ADP + H+ + Heptosyl-heptosyl-kdo2-lipidA  (cytosol)
   Genes: WP_014659095.1

10. LPS heptose kinase I (LPS core synthesis) (HEPK1)
   ATP + Heptosyl-heptosyl-kdo2-lipidA -> ADP + H+ + Phospho-heptosyl-heptosyl-kdo2-lipidA  (cytosol)

11. Heptosyltransferase III (LPS core synthesis) (HEPT3)
   ADP-L-glycero-D-manno-heptose + Phospho-heptosyl-heptosyl-kdo2-lipidA -> ADP + H+ + Heptosyl-phospho-heptosyl-heptosyl-kdo2-lipidA  (cytosol)

12. LPS heptose kinase II (LPS core synthesis) (HEPK2)
   ATP + Heptosyl-phospho-heptosyl-heptosyl-kdo2-lipidA -> ADP + H+ + Phospho-heptosyl-phospho-heptosyl-heptosyl-kdo2-lipidA  (cytosol)

13. 3-deoxy-D-manno-octulosonic acid transferase III (LPS core biosynthesis) (MOAT3C)
   CMP-3-deoxy-D-manno-octulosonate + Phospho-heptosyl-phospho-heptosyl-heptosyl-kdo2-lipidA -> CMP + H+ + Kdo-phospho-heptosyl-phospho-heptosyl-heptosyl-kdo2-lipidA  (cytosol)

14. Rhamnosyltransferase I (LPS core biosynthesis) (RHAT1)
   DTDP-L-rhamnose + Kdo-phospho-heptosyl-phospho-heptosyl-heptosyl-kdo2-lipidA -> DTDP + H+ + Inner core oligosaccharide lipid A (E coli)  (cytosol)

15. Glucosyltransferase I (LPS core synthesis) (GLCTR1)
   Inner core oligosaccharide lipid A (E coli) + UDPglucose -> Glucosyl-inner core oligosaccharide lipid A + H+ + UDP  (cytosol)

16. Galactosyltransferase I (LPS core synthesis) (GALT1)
   Glucosyl-inner core oligosaccharide lipid A + UDPglucose -> Galactosyl-glucosyl-inner core oligosaccharide lipid A + H+ + UDP  (cytosol)

17. Glucosyltransferase II (LPS core synthesis) (GLCTR2)
   Galactosyl-glucosyl-inner core oligosaccharide lipid A + UDPglucose -> Glucosyl-galactosyl-glucosyl-inner core oligosaccharide lipid A + H+ + UDP  (cytosol)

18. Glucosyltransferase III (LPS core synthesis) (GLCTR3)
   Glucosyl-galactosyl-glucosyl-inner core oligosaccharide lipid A + UDPglucose -> Glucosyl-glucosyl-galactosyl-glucosyl-inner core oligosaccharide lipid A + H+ + UDP  (cytosol)

19. Heptosyltransferase IV (LPS core synthesis) (HEPT4), EC 2.4.1.56
   ADP-L-glycero-D-manno-heptose + Glucosyl-glucosyl-galactosyl-glucosyl-inner core oligosaccharide lipid A -> ADP + Core oligosaccharide lipid A + H+  (cytosol)

20. Core oligosaccharide lipid A transport via ABC system (periplasm) (COLIPAabcpp)
   ATP [cytosol] + Core oligosaccharide lipid A [cytosol] + H2O [cytosol] -> ADP [cytosol] + H+ [cytosol] + Phosphate [cytosol] + Core oligosaccharide lipid A [periplasm]
   Genes: WP_014659770.1

21. Core oligosaccharide lipid A transport via vector (periplasm to extracellular) (COLIPAtex)
   Core oligosaccharide lipid A [periplasm] -> Core oligosaccharide lipid A [extracellular space]

22. UDP-N-acetylglucosamine acyltransferase (UAGAAT), EC 2.3.1.129
   (R)-3-Hydroxytetradecanoyl-[acyl-carrier protein] + UDP-N-acetyl-D-glucosamine <-> Acyl carrier protein + UDP-3-O-(3-hydroxytetradecanoyl)-N-acetylglucosamine  (cytosol)

23. UDP-3-O-acetylglucosamine deacetylase (UHGADA), EC 3.5.1.108
   H2O + UDP-3-O-(3-hydroxytetradecanoyl)-N-acetylglucosamine -> Acetate + UDP-3-O-(3-hydroxytetradecanoyl)-D-glucosamine  (cytosol)

24. UDP-3-O-(3-hydroxymyristoyl)glucosamine acyltransferase (U23GAAT), EC 2.3.1.191
   (R)-3-Hydroxytetradecanoyl-[acyl-carrier protein] + UDP-3-O-(3-hydroxytetradecanoyl)-D-glucosamine -> Acyl carrier protein + H+ + UDP-2,3-bis(3-hydroxytetradecanoyl)glucosamine  (cytosol)

25. Lipid A disaccaride synthase (LPADSS), EC 2.4.1.182
   2,3-Bis(3-hydroxytetradecanoyl)-beta-D-glucosaminyl 1-phosphate + UDP-2,3-bis(3-hydroxytetradecanoyl)glucosamine -> H+ + Lipid A Disaccharide + UDP  (cytosol)

26. Tetraacyldisaccharide 4'kinase (TDSK), EC 2.7.1.130
   ATP + Lipid A Disaccharide -> ADP + H+ + 2,3,2'3'-Tetrakis(beta-hydroxymyristoyl)-D-glucosaminyl-1,6-beta-D-glucosamine 1,4'-bisphosphate  (cytosol)
   Genes: WP_014658976.1

27. 3-deoxy-D-manno-octulosonic acid transferase (MOAT), EC 2.4.99.12
   CMP-3-deoxy-D-manno-octulosonate + 2,3,2'3'-Tetrakis(beta-hydroxymyristoyl)-D-glucosaminyl-1,6-beta-D-glucosamine 1,4'-bisphosphate -> CMP + H+ + KDO-lipid IV(A)  (cytosol)

28. 3-deoxy-D-manno-octulosonic acid transferase (MOAT2), EC 2.4.99.13
   CMP-3-deoxy-D-manno-octulosonate + KDO-lipid IV(A) -> CMP + H+ + KDO(2)-lipid IV(A)  (cytosol)

29. Endotoxin Synthesis (lauroyl transferase) (EDTXS1), EC 2.3.1.241
   Dodecanoyl-ACP (n-C12:0ACP) + KDO(2)-lipid IV(A) -> Acyl carrier protein + KDO(2)-lipid IV(A) with laurate  (cytosol)
   Genes: WP_014659004.1

30. Endotoxin Synthesis (myristoyl transferase) (EDTXS2), EC 2.3.1.243
   KDO(2)-lipid IV(A) with laurate + Myristoyl-ACP (n-C14:0ACP) -> Acyl carrier protein + KDO(2)-lipid (A)  (cytosol)

31. UDP-sugar hydrolase (USHD), EC 3.6.1.54
   H2O + UDP-2,3-bis(3-hydroxytetradecanoyl)glucosamine -> 2 H+ + 2,3-Bis(3-hydroxytetradecanoyl)-beta-D-glucosaminyl 1-phosphate + UMP  (cytosol)

Genes: WP_014658908.1, WP_014659770.1, WP_014659004.1, WP_014658907.1, WP_014658909.1, WP_014659095.1, WP_014659270.1, WP_014658566.1, WP_014658906.1, WP_014658976.1